Organism: Octadecabacter temperatus. Proteins placed by automatic annotation (unreviewed entries).

Member: acyl phosphate:glycerol-3-phosphate acyltransferase (EC 2.3.1.275). Genes: plsY (OSB_29020, A0A0K0Y933)
  an acyl phosphate + sn-glycerol 3-phosphate = a 1-acyl-sn-glycero-3-phosphate + phosphate [RHEA:34075]
Member: phosphate acyltransferase (EC 2.3.1.274). Genes: plsX (OSB_18620, A0A0K0Y5Y0)
  a fatty acyl-[ACP] + phosphate = an acyl phosphate + holo-[ACP] [RHEA:42292]

Pathway: phospholipid metabolism (lipid metabolism) in Octadecabacter temperatus.
